MapMan bin: Polyamine metabolism > spermidine biosynthesis
Species: Setaria italica
Database: MapMan bin assignment (PLAZA 5.0)
Identifier: 8.2
Parent bin: Polyamine metabolism
Child terms with annotated genes: Polyamine metabolism > spermidine biosynthesis > S-adenosyl methionine decarboxylase (4); Polyamine metabolism > spermidine biosynthesis > spermidine synthase (1); Polyamine metabolism > spermidine biosynthesis > spermine synthase (2); Polyamine metabolism > spermidine biosynthesis > thermospermine synthase (2)

Polyamine metabolism > spermidine biosynthesis > S-adenosyl methionine decarboxylase (4):
Seita.7G154200, Seita.3G057000, Seita.2G210300, Seita.1G229400

Polyamine metabolism > spermidine biosynthesis > spermidine synthase (1):
- Seita.2G111000

Polyamine metabolism > spermidine biosynthesis > spermine synthase (2):
Seita.1G014500, Seita.4G168600

Polyamine metabolism > spermidine biosynthesis > thermospermine synthase (2):
Seita.2G221700, Seita.1G022800
